# Glycosphingolipid biosynthesis - ganglio series - Chelonoidis abingdonii (Abingdon island giant tortoise)
KEGG pathway cabi00604
Organism: Chelonoidis abingdonii (Abingdon island giant tortoise) (Eukaryotes > Animals > Reptiles > Testudines)
The steps and any description are KEGG's general ones. This genome's genes are matched to them by orthology.
Class: Metabolism > Glycan biosynthesis and metabolism

## Glycosphingolipid biosynthesis, ganglio series, LacCer => GT3 (module M00069, complete in this genome)
Step 1: Lactosylceramide => GM3. CMP-N-acetylneuraminate + Lactosylceramide <=> CMP + GM3 (R05937, EC 2.4.3.9). Catalysed by lactosylceramide alpha-2,3-sialyltransferase (sialyltransferase 9): ST3GAL5 (116829575).
Step 2: GM3 => GD3. CMP-N-acetylneuraminate + GM3 <=> CMP + GD3 (R05940, EC 2.4.3.8). Catalysed by alpha-N-acetylneuraminate alpha-2,8-sialyltransferase (sialyltransferase 8A): ST8SIA1 (116835477).
Step 3: GD3 => GT3. CMP-N-acetylneuraminate + GD3 <=> CMP + GT3 (R05947, EC 2.4.3.8). Catalysed by alpha-N-acetyl-neuraminate alpha-2,8-sialyltransferase (sialyltransferase 8E): ST8SIA5 (116835558); alpha-N-acetylneuraminate alpha-2,8-sialyltransferase (sialyltransferase 8A): ST8SIA1.

## Further reactions
* Lactosylceramide => GA2. UDP-N-acetyl-D-galactosamine + Lactosylceramide <=> UDP + GA2 (R05938, EC 2.4.1.92). Catalysed by (N-Acetylneuraminyl)-galactosylglucosylceramide N-acetylgalactosaminyltransferase: B4GALNT1 (116818857).
* GA2 => Asialo-GM1. UDP-D-galactose + GA2 <=> UDP + Asialo-GM1 (R05956, EC 2.4.1.62). Catalysed by ganglioside galactosyltransferase: B3GALT4 (116829512).
* Asialo-GM1 => GM1b. CMP-N-acetylneuraminate + Asialo-GM1 <=> CMP + GM1b (R05957, EC 2.4.3.2). Catalysed by beta-galactoside alpha-2,3-sialyltransferase (sialyltransferase 4A): ST3GAL1 (116820761); beta-galactoside alpha-2,3-sialyltransferase (sialyltransferase 4B): ST3GAL2 (116833718).
* GM1b => GD1c. CMP-N-acetylneuraminate + GM1b <=> CMP + GD1c (R05958). Catalysed by alpha-N-acetyl-neuraminate alpha-2,8-sialyltransferase (sialyltransferase 8E): ST8SIA5.
* GM1b => GD1a. CMP-N-acetylneuraminate + GM1b <=> CMP + GD1a (R05959, EC 2.4.3.7). Catalysed by N-acetylgalactosaminide alpha-2,6-sialyltransferase (sialyltransferase 7C): ST6GALNAC3 (116825857); N-acetylgalactosaminide alpha-2,6-sialyltransferase (sialyltransferase 7D): ST6GALNAC4 (116835153); N-acetylgalactosaminide alpha-2,6-sialyltransferase (sialyltransferase 7E): ST6GALNAC5 (116837791); N-acetylgalactosaminide alpha-2,6-sialyltransferase (sialyltransferase 7F): ST6GALNAC6 (116835121).
* GM3 => GM2. UDP-N-acetyl-D-galactosamine + GM3 <=> UDP + GM2 (R05939, EC 2.4.1.92). Catalysed by (N-Acetylneuraminyl)-galactosylglucosylceramide N-acetylgalactosaminyltransferase: B4GALNT1.
* GM2 => GM1. UDP-D-galactose + GM2 <=> UDP + GM1 (R05941, EC 2.4.1.62). Catalysed by ganglioside galactosyltransferase: B3GALT4.
* GM1 => GD1a. CMP-N-acetylneuraminate + GM1 <=> CMP + GD1a (R05942, EC 2.4.3.2). Catalysed by beta-galactoside alpha-2,3-sialyltransferase (sialyltransferase 4A): ST3GAL1; beta-galactoside alpha-2,3-sialyltransferase (sialyltransferase 4B): ST3GAL2.
* GD1a => GT1a. CMP-N-acetylneuraminate + GD1a <=> CMP + GT1a (R05943, EC 2.4.3.-). Catalysed by alpha-N-acetyl-neuraminate alpha-2,8-sialyltransferase (sialyltransferase 8E): ST8SIA5.
* GD1a => GT1aalpha. CMP-N-acetylneuraminate + GD1a <=> CMP + GT1aalpha (R05945). Catalysed by N-acetylgalactosaminide alpha-2,6-sialyltransferase (sialyltransferase 7F): ST6GALNAC6.
* GM1 => GM2. GM1 + H2O <=> GM2 + D-Galactose (R06010, EC 3.2.1.23). Catalysed by beta-galactosidase: GLB1 (116825575).
* GM2 => GM3. GM2 + H2O <=> GM3 + N-Acetyl-D-galactosamine (R06004, EC 3.2.1.52). Catalysed by hexosaminidase: HEXB (116815319), HEXA (116818484).
* GD3 => GD2. UDP-N-acetyl-D-galactosamine + GD3 <=> UDP + GD2 (R05946, EC 2.4.1.92). Catalysed by (N-Acetylneuraminyl)-galactosylglucosylceramide N-acetylgalactosaminyltransferase: B4GALNT1.
* GD2 => GD1b. UDP-D-galactose + GD2 <=> UDP + GD1b (R05948, EC 2.4.1.62). Catalysed by ganglioside galactosyltransferase: B3GALT4.
* GD1b => GT1b. CMP-N-acetylneuraminate + GD1b <=> CMP + GT1b (R05949, EC 2.4.3.2). Catalysed by beta-galactoside alpha-2,3-sialyltransferase (sialyltransferase 4A): ST3GAL1; beta-galactoside alpha-2,3-sialyltransferase (sialyltransferase 4B): ST3GAL2.
* GT1b => GQ1b. CMP-N-acetylneuraminate + GT1b <=> CMP + GQ1b (R05950, EC 2.4.99.-). Catalysed by alpha-N-acetyl-neuraminate alpha-2,8-sialyltransferase (sialyltransferase 8E): ST8SIA5.
* GT1b => GQ1balpha. CMP-N-acetylneuraminate + GT1b <=> CMP + GQ1balpha (R05951). Catalysed by N-acetylgalactosaminide alpha-2,6-sialyltransferase (sialyltransferase 7F): ST6GALNAC6.
* GT3 => GT2. UDP-N-acetyl-D-galactosamine + GT3 <=> UDP + GT2 (R05952, EC 2.4.1.92). Catalysed by (N-Acetylneuraminyl)-galactosylglucosylceramide N-acetylgalactosaminyltransferase: B4GALNT1.
* GT2 => GT1c. UDP-D-galactose + GT2 <=> UDP + GT1c (R05953, EC 2.4.1.62). Catalysed by ganglioside galactosyltransferase: B3GALT4.

## Other genes on the map
* SLC33A1 (116828880): MFS transporter, PAT family, solute carrier family 33 (acetyl-CoA transportor), member 1 [K03372; EC 2.3.1.-]

## Modules complete in this genome
* Glycosphingolipid biosynthesis, ganglio series, LacCer => GT3 (M00069)
